# Redox homeostasis > glutathione-based redox regulation > glutathione degradation > deaminated-glutathione amidase

Organism: Oryza sativa ssp. japonica
Source: MapMan bin assignment (PLAZA 5.0)

Genes assigned to this bin (1):
- LOC4352282 (deaminated glutathione amidase, chloroplastic/cytosolic)

Identifier: 10.3.2.3
Parent bin: Redox homeostasis > glutathione-based redox regulation > glutathione degradation
